FMN biosynthesis in Actinomadura coerulea

Class: Cofactor biosynthesis. Proteins placed by automatic annotation (unreviewed entries).

Sub-pathway: FMN from riboflavin (ATP route)
Step 1 of 1: riboflavin kinase (EC 2.7.1.26); FAD synthase (EC 2.7.7.2). Genes: BKA00_000267 (A0A7X0FTD2)
  riboflavin + ATP = FMN + ADP + H(+) [RHEA:14357]
  FMN + ATP + H(+) = FAD + diphosphate [RHEA:17237]
